Organism: Chenopodium quinoa
Source: MapMan bin assignment (MapMan store resource 546)

Genes assigned to this bin (2):
- aur62002594-ra
- aur62030017-ra

MapMan bin: Protein biosynthesis > organelle machinery > plastidial ribosome biogenesis > small ribosomal subunit proteome > component bS1c
Identifier: 17.6.2.3.1
Parent bin: Protein biosynthesis > organelle machinery > plastidial ribosome biogenesis > small ribosomal subunit proteome
